MapMan bin: Protein modification > phosphorylation > CMGC protein kinase superfamily > CDK protein kinase families > protein kinase (CDKG)
Species: Physcomitrium patens
Database: MapMan bin assignment (PLAZA 5.0)
Identifier: 18.4.3.1.7
Parent bin: Protein modification > phosphorylation > CMGC protein kinase superfamily > CDK protein kinase families

Genes assigned to this bin (2):
- LOC112276656 (uncharacterized LOC112276656)
- LOC112288422 (uncharacterized LOC112288422)
